One subsystem of EMBL GEMs Alkalitalea saponilacus SC BZ SP2, a genome-scale metabolic model of Alkalitalea saponilacus SC BZ SP2: 25 reactions and 26 genes.
The model file names no subsystems; reactions are grouped by the subsystem or pathway that their identifiers have in BiGG, VMH, KEGG or MetaCyc, so a group may be only a fragment of its pathway.

1. Adenylosuccinate synthase, EC 6.3.4.4
   L-Aspartate + GTP + IMP => N6-(1,2-Dicarboxyethyl)-AMP + GDP + 2 H+ + Phosphate  (cytosol)
   Genes: WP_079556677.1

2. Adenylsuccinate lyase, EC 4.3.2.2
   N6-(1,2-Dicarboxyethyl)-AMP <=> AMP + Fumarate  (cytosol)
   Genes: WP_079559057.1

3. Adenylosuccinate lyase, EC 4.3.2.2
   (S)-2-[5-Amino-1-(5-phospho-D-ribosyl)imidazole-4-carboxamido]succinate <=> 5-Amino-1-(5-Phospho-D-ribosyl)imidazole-4-carboxamide + Fumarate  (cytosol)
   Genes: WP_079559057.1

4. Phosphoribosylaminoimidazolecarboxamide formyltransferase, EC 2.1.2.3
   10-Formyltetrahydrofolate + 5-Amino-1-(5-Phospho-D-ribosyl)imidazole-4-carboxamide <=> 5-Formamido-1-(5-phospho-D-ribosyl)imidazole-4-carboxamide + 5,6,7,8-Tetrahydrofolate  (cytosol)
   Genes: WP_079556204.1

5. IMP cyclohydrolase, EC 3.5.4.10
   H2O + IMP <=> 5-Formamido-1-(5-phospho-D-ribosyl)imidazole-4-carboxamide  (cytosol)
   Genes: WP_079556204.1

6. Phosphoribosylglycinamide formyltransferase, EC 2.1.2.2
   10-Formyltetrahydrofolate + N1-(5-Phospho-D-ribosyl)glycinamide <=> N2-Formyl-N1-(5-phospho-D-ribosyl)glycinamide + H+ + 5,6,7,8-Tetrahydrofolate  (cytosol)
   Genes: WP_079556390.1

7. Phosphoribosylformylglycinamidine synthase, EC 6.3.5.3
   ATP + N2-Formyl-N1-(5-phospho-D-ribosyl)glycinamide + L-Glutamine + H2O => ADP + 2-(Formamido)-N1-(5-phospho-D-ribosyl)acetamidine + L-Glutamate + H+ + Phosphate  (cytosol)
   Genes: WP_079556516.1 or WP_079558888.1

8. Phosphoribosylaminoimidazole synthase, EC 6.3.3.1
   ATP + 2-(Formamido)-N1-(5-phospho-D-ribosyl)acetamidine => ADP + 5-amino-1-(5-phospho-D-ribosyl)imidazole + 2 H+ + Phosphate  (cytosol)
   Genes: WP_088328839.1

9. Phosphoribosylaminoimidazole carboxylase, EC 6.3.4.18
   5-amino-1-(5-phospho-D-ribosyl)imidazole + ATP + Bicarbonate => 5-phosphoribosyl-5-carboxyaminoimidazole + ADP + H+ + Phosphate  (cytosol)
   Genes: WP_079555826.1

10. Phosphoribosylaminoimidazole carboxylase (mutase rxn), EC 5.4.99.18
   5-amino-1-(5-phospho-D-ribosyl)imidazole-4-carboxylate <=> 5-phosphoribosyl-5-carboxyaminoimidazole  (cytosol)
   Genes: WP_079555826.1

11. Fumarate dependent DHORD, EC 1.3.98.1
   (S)-Dihydroorotate + Fumarate => Orotate + Succinate  (cytosol)
   Genes: WP_079558040.1

12. Orotate phosphoribosyltransferase, EC 2.4.2.10
   Orotidine 5'-phosphate + Diphosphate <=> Orotate + 5-Phospho-alpha-D-ribose 1-diphosphate  (cytosol)
   Genes: WP_079556054.1

13. Glutamine phosphoribosyldiphosphate amidotransferase, EC 2.4.2.14
   L-Glutamine + H2O + 5-Phospho-alpha-D-ribose 1-diphosphate => L-Glutamate + Diphosphate + 5-Phospho-beta-D-ribosylamine  (cytosol)
   Genes: WP_079556768.1 or WP_079558350.1

14. Phosphoribosylglycinamide synthase, EC 6.3.4.13
   ATP + Glycine + 5-Phospho-beta-D-ribosylamine <=> ADP + N1-(5-Phospho-D-ribosyl)glycinamide + H+ + Phosphate  (cytosol)
   Genes: WP_079558665.1

15. Aspartate carbamoyltransferase, EC 2.1.3.2
   L-Aspartate + Carbamoyl phosphate => N-Carbamoyl-L-aspartate + H+ + Phosphate  (cytosol)
   Genes: WP_079556087.1 or WP_079556810.1 or (WP_079556810.1 and WP_079556812.1)

16. Dihydroorotase, EC 3.5.2.3
   (S)-Dihydroorotate + H2O <=> N-Carbamoyl-L-aspartate + H+  (cytosol)
   Genes: WP_079556087.1 or WP_079558377.1

17. CTP synthase (glutamine), EC 6.3.4.2
   ATP + L-Glutamine + H2O + UTP => ADP + CTP + L-Glutamate + 2 H+ + Phosphate  (cytosol)
   Genes: WP_079558399.1

18. Dihydroorotic acid (menaquinone-8)
   (S)-Dihydroorotate + Menaquinone 8 => Menaquinol 8 + Orotate  (cytosol)
   Genes: WP_079556826.1 and WP_079556827.1

19. Dihydoorotic acid dehydrogenase  irreversible, EC 1.3.99.11
   (S)-Dihydroorotate + O2 => Hydrogen peroxide + Orotate  (cytosol)
   Genes: WP_079558040.1 or (WP_079556826.1 and WP_079556827.1)

20. IMP dehydrogenase, EC 1.1.1.205
   H2O + IMP + Nicotinamide adenine dinucleotide => H+ + Nicotinamide adenine dinucleotide - reduced + Xanthosine 5'-phosphate  (cytosol)
   Genes: WP_079558158.1

21. GMP synthase, EC 6.3.5.2
   ATP + Ammonium + Xanthosine 5'-phosphate => AMP + GMP + 2 H+ + Diphosphate  (cytosol)
   Genes: WP_079557800.1 or WP_079557893.1

22. Guanylate kinase  GMPdATP, EC 2.7.4.8
   DATP + GMP <=> DADP + GDP  (cytosol)
   Genes: WP_079558640.1

23. GMP synthase, EC 6.3.5.2
   ATP + L-Glutamine + H2O + Xanthosine 5'-phosphate => AMP + L-Glutamate + GMP + 2 H+ + Diphosphate  (cytosol)
   Genes: WP_079557800.1 or WP_079557893.1

24. Orotidine-5'-phosphate decarboxylase, EC 4.1.1.23
   H+ + Orotidine 5'-phosphate => CO2 + UMP  (cytosol)
   Genes: WP_079557971.1

25. Phosphoribosylaminoimidazolesuccinocarboxamide synthase, EC 6.3.2.6
   5-amino-1-(5-phospho-D-ribosyl)imidazole-4-carboxylate + L-Aspartate + ATP => (S)-2-[5-Amino-1-(5-phospho-D-ribosyl)imidazole-4-carboxamido]succinate + ADP + H+ + Phosphate  (cytosol)
   Genes: WP_079556889.1

Genes: WP_079559057.1, WP_079556677.1, WP_079556204.1, WP_079555826.1, WP_079556087.1, WP_079556810.1, WP_079556812.1, WP_079558399.1, WP_079556826.1, WP_079556827.1, WP_079558040.1, WP_079558377.1, WP_079556390.1, WP_079558640.1, WP_079556768.1, WP_079558350.1, WP_079557800.1, WP_079557893.1, WP_079558158.1, WP_079557971.1, WP_079556054.1, WP_079558665.1, WP_088328839.1, WP_079556889.1, WP_079556516.1, WP_079558888.1

Subsystem: Purine and Pyrimidine Biosynthesis